Lipid IV(A) biosynthesis in Rhodovarius crocodyli

Class: Glycolipid biosynthesis. Proteins placed by automatic annotation (unreviewed entries).

Sub-pathway: lipid IV(A) from (3R)-3-hydroxytetradecanoyl-[acyl-carrier-protein] and UDP-N-acetyl-alpha-D-glucosamine
Step 1 of 6: acyl-[acyl-carrier-protein]--UDP-N-acetylglucosamine O-acyltransferase (EC 2.3.1.129). Genes: lpxA (EOD42_08530, A0A437MJK9)
  a (3R)-hydroxyacyl-[ACP] + UDP-N-acetyl-alpha-D-glucosamine = a UDP-3-O-[(3R)-3-hydroxyacyl]-N-acetyl-alpha-D-glucosamine + holo-[ACP] [RHEA:67812]
Step 2 of 6: UDP-3-O-acyl-N-acetylglucosamine deacetylase (EC 3.5.1.108). Genes: lpxC (EOD42_06375, A0A437MIH9)
  a UDP-3-O-[(3R)-3-hydroxyacyl]-N-acetyl-alpha-D-glucosamine + H2O = a UDP-3-O-[(3R)-3-hydroxyacyl]-alpha-D-glucosamine + acetate [RHEA:67816]
Step 6 of 6: tetraacyldisaccharide 4'-kinase (EC 2.7.1.130). Genes: lpxK (EOD42_25290, A0A437LVY8)
  a lipid A disaccharide + ATP = a lipid IVA + ADP + H(+) [RHEA:67840]
